ROS detoxification in Salmonella enterica subsp enterica serovar Typhimurium str TN061786
Subsystem of AGORA2 Salmonella enterica subsp enterica serovar Typhimurium str TN061786, a genome-scale metabolic model of Salmonella enterica subsp enterica serovar Typhimurium str TN061786, version 2.01. It holds 3 reactions and 11 genes.

1. Superoxide Dismutase, EC 1.15.1.1
   2 H+ + 2 superoxide → Hydrogen peroxide + O2  (cytosol)
   Genes: AX02_RS00925 or (WP_000007301.1 or AX02_RS11255) or (AX02_RS09150 or AX02_RS11305) or WP_000122635.1

2. hydrogen peroxide reductase (thioredoxin), EC 1.11.1.7
   Hydrogen peroxide + Reduced thioredoxin → 2 H2O + Oxidized thioredoxin  (cytosol)
   Genes: AX02_RS00200

3. Hydrogen-Peroxide:Hydrogen-Peroxide Oxidoreductase Ec:1.11.1.6
   2 Hydrogen peroxide → 2 H2O + O2  (cytosol)
   Genes: (WP_000019119.1 or AX02_RS10665 or AX02_RS01185 or WP_000488349.1) or (WP_000488349.1 or AX02_RS01185 or WP_000019119.1 or AX02_RS10665)

Genes: AX02_RS00925, WP_000007301.1, AX02_RS11255, AX02_RS09150, AX02_RS11305, WP_000122635.1, AX02_RS00200, WP_000019119.1, AX02_RS10665, AX02_RS01185, WP_000488349.1